Organism: Bos taurus

Inferred computationally, by protein orthology, from the curated human pathway; names of forms and residue numbers follow that pathway's proteins.

Steps, following the curated links (steps without a link are placed after those that make their inputs):

1. ALOX15 oxidises DHA to 17(S)-Hp-DHA
O2 + DHA → 17(S)-Hp-DHA
Takes place in: cytosol
Catalysed by: ALOX15, arachidonate 15-lipoxygenase activity (EC 1.13.11.33)
Where:
  DHA = (4Z,7Z,10Z,13Z,16Z,19Z)-docosahexaenoate
  17(S)-Hp-DHA = (4Z,7Z,10Z,13Z,15E,17S,19Z)-17-hydroperoxydocosahexaenoate
PMID: 25713027, 12590139, 2147774
Leads to: step 2
Leads on, in another pathway, to: ALOX15 oxidises 17(S)-Hp-DHA to PDX; GPX4-2 reduces 17(S)-Hp-DHA to 17(S)-HDHA

2. ALOX15 dehydrogenates 17(S)-Hp-DHA to 16S,17S-epoxy-DHA
17(S)-Hp-DHA + NADP+ → NADPH + 16S,17S-epoxy-DHA
Takes place in: cytosol
Catalysed by: ALOX15, arachidonate 15-lipoxygenase activity (EC 1.13.11.33)
Where:
  16S,17S-epoxy-DHA = (16S,17S)-epoxy-(4Z,7Z,10Z,12E,14E,19Z)-docosahexaenoate
PMID: 26878209, 25713027, 17055291, 26580578, 12590139, 16424216
Leads on, in another pathway, to: LTA4H:Zn2+ hydrolyses 16S,17S-epoxy-DHA to (N)PD1

3. ALOX12:Fe2+ oxidises DHA to 14(S)-Hp-DHA
O2 + DHA → 14(S)-Hp-DHA
Takes place in: cytosol
Catalysed by: ALOX12:Fe2+, oxidoreductase activity, acting on single donors with incorporation of molecular oxygen, incorporation of two atoms of oxygen (EC 1.13.11)
Where:
  14(S)-Hp-DHA = (4Z,8E,10Z,12E,14S,16Z,19Z)-14-hydroperoxydocosahexaenoate
  ALOX12:Fe2+ = complex of Fe2+, ALOX12
PMID: 19103881, 27791009, 17476353, 25036362
Leads to: step 4
Leads on, in another pathway, to: ALOX5 oxidises 14(S)-Hp-DHA to 7(S),14(S)-diHp-DHA

4. ALOX12:Fe2+ dehydrogenates 14(S)-Hp-DHA to 13(S),14(S)-epoxy-DHA
14(S)-Hp-DHA + NADP+ → NADPH + 13(S),14(S)-epoxy-DHA
Takes place in: cytosol
Catalysed by: ALOX12:Fe2+, arachidonate 12(S)-lipoxygenase activity (EC 1.13.11.31)
Where:
  13(S),14(S)-epoxy-DHA = (13S,14S)-epoxy-(4Z,7Z,9E,11E,16Z,19Z)-docosahexaenoate
PMID: 23504711, 19103881, 27791009, 25036362
Leads on, in another pathway, to: GSTM4 dimer transfers GSH to 13(S),14(S)-epoxy-DHA to form MCTR1

5. Ac-PTGS2 dimer oxidises DHA to 17(R)-Hp-DHA
O2 + DHA → 17(R)-Hp-DHA
Takes place in: cytosol
Catalysed by: Ac-PTGS2 dimer [endoplasmic reticulum membrane], oxidoreductase activity, acting on single donors with incorporation of molecular oxygen (active unit: O-acetyl-L-serine-PTGS2) (EC 1.13)
Where:
  17(R)-Hp-DHA = (4Z,7Z,10Z,13Z,15E,17R,19Z)-17-hydroperoxydocosahexaenoic acid
  Ac-PTGS2 dimer = complex of heme b, O-acetyl-L-serine-PTGS2, PTGS2
  O-acetyl-L-serine-PTGS2: with O-acetyl-L-serine at 516
PMID: 23786234, 25139562, 12391014, 17244615, 26859324
Follows, from another pathway: ASA- acetylates PTGS2
Leads on, in another pathway, to: GPX4-2 reduces 17(R)-Hp-DHA to 17(R)-HDHA; ALOX15 dehydrogenates 17(R)-Hp-DHA to 17R(16)-epoxy-DHA

Members (sub-pathways included) (21): ALOX12, ALOX15, ALOX5, CYP1A1, CYP1A2, CYP2C85, CYP2C87, CYP2C88, CYP2D6, CYP3A24, CYP3A28, CYP3A76, EPHX2, G3X6I4, G3X7D6, GPX4, HPGD, LOC327709, LTA4H, LTC4S, PTGS2

These steps make up the pathway: Biosynthesis of DHA-derived SPMs
Reactome R-BTA-9018677; GO: long-chain fatty acid biosynthetic process (GO:0042759)

Parent pathway: Biosynthesis of specialized proresolving mediators (SPMs)
Sub-pathways:
- Biosynthesis of aspirin-triggered D-series resolvins
- Biosynthesis of D-series resolvins
- Biosynthesis of maresins
- Biosynthesis of DHA-derived sulfido conjugates
- Biosynthesis of protectins

PMID: 21766791, 12391014, 28694914, 25359497, 19050288